Pyridoxal 5'-phosphate biosynthesis in Acidipropionibacterium jensenii

Class: Cofactor biosynthesis. Proteins placed by automatic annotation (unreviewed entries).

Member: pyridoxal 5'-phosphate synthase (glutamine hydrolyzing) (EC 4.3.3.6). Genes: pdxS (NCTC13652_00473, A0A448NWH8)
  aldehydo-D-ribose 5-phosphate + D-glyceraldehyde 3-phosphate + L-glutamine = pyridoxal 5'-phosphate + L-glutamate + phosphate + 3 H2O + H(+) [RHEA:31507]
Member: pyridoxal 5'-phosphate synthase (glutamine hydrolyzing) (EC 4.3.3.6); glutaminase (EC 3.5.1.2). Genes: pdxT (NCTC13652_00472, A0A3S4VHS9)
  aldehydo-D-ribose 5-phosphate + D-glyceraldehyde 3-phosphate + L-glutamine = pyridoxal 5'-phosphate + L-glutamate + phosphate + 3 H2O + H(+) [RHEA:31507]
  L-glutamine + H2O = L-glutamate + NH4(+) [RHEA:15889]
